Organism: Legionella shakespearei DSM 23087. Proteins placed by automatic annotation (unreviewed entries).

Sub-pathway: 7,8-dihydroneopterin triphosphate from GTP
Step 1 of 1: GTP cyclohydrolase I (EC 3.5.4.16). Genes: folE (Lsha_1884, A0A0W0YQT4)
  GTP + H2O = 7,8-dihydroneopterin 3'-triphosphate + formate + H(+) [RHEA:17473]

Pathway: 7,8-dihydroneopterin triphosphate biosynthesis (cofactor biosynthesis) in Legionella shakespearei DSM 23087.
